Organism: Dioscorea dumetorum
Source: MapMan bin assignment (PLAZA 5.0)

Genes assigned to this bin (3):
- DDU314G0172
- DDU879G0503
- DDU824G0005

MapMan bin: Protein biosynthesis > ribosome biogenesis > large ribosomal subunit (LSU) > LSU proteome > component RPL27
Identifier: 17.1.2.1.27
Parent bin: Protein biosynthesis > ribosome biogenesis > large ribosomal subunit (LSU) > LSU proteome
